A KEGG organism pathway
Organism: Mannheimia succiniciproducens (Prokaryotes > Bacteria > other Gammaproteobacteria > Basfia)
Genes are placed on KEGG's reference pathway by orthology. The organism may not use every step.

Reaction sequence 1:
1. L-Aspartate => 4-Phospho-L-aspartate. ATP + L-Aspartate <=> ADP + 4-Phospho-L-aspartate (R00480, EC 2.7.2.4). Catalysed by aspartate kinase: lysC (MS1613); bifunctional aspartokinase / homoserine dehydrogenase 1: lysC (MS1703).
2. 4-Phospho-L-aspartate => L-Aspartate 4-semialdehyde. L-Aspartate 4-semialdehyde + Orthophosphate + NADP+ <=> 4-Phospho-L-aspartate + NADPH + H+ (R02291, EC 1.2.1.11). Catalysed by aspartate-semialdehyde dehydrogenase: asd (MS0006).
3. L-Aspartate 4-semialdehyde => (2S,4S)-4-Hydroxy-2,3,4,5-tetrahydrodipicolinate. L-Aspartate 4-semialdehyde + Pyruvate <=> (2S,4S)-4-Hydroxy-2,3,4,5-tetrahydrodipicolinate + H2O (R10147, EC 4.3.3.7). Catalysed by 4-hydroxy-tetrahydrodipicolinate synthase: dapA (MS0067), dapA (MS0265), dapA (MS0282).
4. (2S,4S)-4-Hydroxy-2,3,4,5-tetrahydrodipicolinate => 2,3,4,5-Tetrahydrodipicolinate. 2,3,4,5-Tetrahydrodipicolinate + NAD+ + H2O <=> (2S,4S)-4-Hydroxy-2,3,4,5-tetrahydrodipicolinate + NADH + H+ (R04198, EC 1.17.1.8). Catalysed by 4-hydroxy-tetrahydrodipicolinate reductase: dapB (MS0971). Alternatively: 2,3,4,5-Tetrahydrodipicolinate + NADP+ + H2O <=> (2S,4S)-4-Hydroxy-2,3,4,5-tetrahydrodipicolinate + NADPH + H+ (R04199, EC 1.17.1.8). Catalysed by 4-hydroxy-tetrahydrodipicolinate reductase: dapB.
5. 2,3,4,5-Tetrahydrodipicolinate => N-Succinyl-2-L-amino-6-oxoheptanedioate. Succinyl-CoA + 2,3,4,5-Tetrahydrodipicolinate + H2O <=> CoA + N-Succinyl-2-L-amino-6-oxoheptanedioate (R04365, EC 2.3.1.117). Catalysed by 2,3,4,5-tetrahydropyridine-2,6-dicarboxylate N-succinyltransferase: dapD (MS1177).
6. N-Succinyl-2-L-amino-6-oxoheptanedioate <=> N-Succinyl-LL-2,6-diaminoheptanedioate. N-Succinyl-LL-2,6-diaminoheptanedioate + 2-Oxoglutarate <=> N-Succinyl-2-L-amino-6-oxoheptanedioate + L-Glutamate (R04475, EC 2.6.1.17). Catalysed by acetylornithine/N-succinyldiaminopimelate aminotransferase: argD (MS0782).
7. N-Succinyl-LL-2,6-diaminoheptanedioate => LL-2,6-Diaminoheptanedioate. N-Succinyl-LL-2,6-diaminoheptanedioate + H2O <=> Succinate + LL-2,6-Diaminoheptanedioate (R02734, EC 3.5.1.18). Catalysed by succinyl-diaminopimelate desuccinylase: argE (MS0674).
8. LL-2,6-Diaminoheptanedioate <=> meso-2,6-Diaminoheptanedioate (R02735, EC 5.1.1.7). Catalysed by diaminopimelate epimerase: dapF (MS1784).
9. meso-2,6-Diaminoheptanedioate => L-Lysine. meso-2,6-Diaminoheptanedioate <=> L-Lysine + CO2 (R00451, EC 4.1.1.20). Catalysed by diaminopimelate decarboxylase: lysA (MS2084).

Further reactions:
  meso-2,6-Diaminoheptanedioate => UDP-N-acetylmuramoyl-L-alanyl-gamma-D-glutamyl-meso-2,6-diaminopimelate. ATP + UDP-N-acetylmuramoyl-L-alanyl-D-glutamate + meso-2,6-Diaminoheptanedioate <=> ADP + Orthophosphate + UDP-N-acetylmuramoyl-L-alanyl-gamma-D-glutamyl-meso-2,6-diaminopimelate (R02788, EC 6.3.2.13). Catalysed by UDP-N-acetylmuramoyl-L-alanyl-D-glutamate--2,6-diaminopimelate ligase: murE (MS1672).
  UDP-N-acetylmuramoyl-L-alanyl-gamma-D-glutamyl-meso-2,6-diaminopimelate => UDP-N-acetylmuramoyl-L-alanyl-D-glutamyl-6-carboxy-L-lysyl-D-alanyl-D-alanine. ATP + UDP-N-acetylmuramoyl-L-alanyl-gamma-D-glutamyl-meso-2,6-diaminopimelate + D-Alanyl-D-alanine <=> ADP + Orthophosphate + UDP-N-acetylmuramoyl-L-alanyl-D-glutamyl-6-carboxy-L-lysyl-D-alanyl-D-alanine (R04617, EC 6.3.2.10). Catalysed by UDP-N-acetylmuramoyl-tripeptide--D-alanyl-D-alanine ligase: murF (MS1671).
  L-Homoserine <=> L-Aspartate 4-semialdehyde. L-Homoserine + NAD+ <=> L-Aspartate 4-semialdehyde + NADH + H+ (R01773, EC 1.1.1.3). Catalysed by bifunctional aspartokinase / homoserine dehydrogenase 1: lysC.
  L-Homoserine <=> L-Aspartate 4-semialdehyde. L-Homoserine + NADP+ <=> L-Aspartate 4-semialdehyde + NADPH + H+ (R01775, EC 1.1.1.3). Catalysed by bifunctional aspartokinase / homoserine dehydrogenase 1: lysC.

Name of this pathway: Lysine biosynthesis - Mannheimia succiniciproducens
KEGG pathway msu00300
Class: Metabolism > Amino acid metabolism

Modules complete in this genome:
  Lysine biosynthesis, succinyl-DAP pathway, aspartate => lysine (M00016)
